Organism: Rattus norvegicus (translated from human by orthology)

Regulation collected from pathway and interaction resources:
- Trib1 acts on [this gene product] [HPRD, PhosphoPoint, SPIKE; PMID 10727209]
- Sp1 (Transcription factor Sp1) induces transcription of [this gene product] [ExTRI, TFactS, TRRD, TRRUST, DoRothEA confidence A; PMID 10973489, 14518567, 16118214, 16478997, 18590721, 20508969, 9164849]
- Jun (Transcription factor Jun) induces transcription of [this gene product] [ExTRI, TRRUST, DoRothEA confidence D; PMID 10973489, 14518567, 16478997, 18590721, 20508969]
- E2f4 regulates transcription of [this gene product] [HTRIdb; PMID 17531812]
- Runx1 induces transcription of [this gene product] [ExTRI, Pavlidis2021, TRRUST, DoRothEA confidence D; PMID 20181616]
- Sp3 induces transcription of [this gene product] [TRRUST, DoRothEA confidence D; PMID 9164849]
- Binding partners, no direction known: A6J680 [HPRD, Lit-BM-17, SPIKE; PMID 10727209]; [this gene product] [HINT, Lit-BM-17; PMID 18155727, 37506345]; Itgb4 [HINT, HPRD, Lit-BM-17, SPIKE; PMID 10727209, 26037302, 16713569]; Krt5 [HPRD, Lit-BM-17, MPPI; PMID 10727209]; Pla2g2a [HPRD, SPIKE; PMID 15474031]

Target: Alox12
Identifier: F1LQ70
Protein name: Polyunsaturated fatty acid lipoxygenase ALOX12